MapMan bin: Vesicle trafficking > anterograde trafficking > vesicle tethering > TRAPP-I tethering complex > component TRAPPC6/TRS33
Species: Arabidopsis thaliana
Database: MapMan bin assignment (MapMan store resource 532)
Identifier: 22.1.3.1.6
Parent bin: Vesicle trafficking > anterograde trafficking > vesicle tethering > TRAPP-I tethering complex

Genes assigned to this bin (1):
- AT3G05000 (Transport protein particle (TRAPP) component)
